Organism: Salinirubellus salinus ZS-35-S2, genome GCF_025231485.1 (Euryarchaeota); 4 of 6 orthologous groups of one pathway present.

- PpsA, Phosphoenolpyruvate synthase/pyruvate phosphate dikinase (COG0574; EC 2.7.9.1;EC 2.7.9.2): N0B31_RS01270 (WP_260593951.1, 757 aa)
- PckA, Phosphoenolpyruvate carboxykinase, ATP-dependent (COG1866; EC 4.1.1.49): N0B31_RS09820 (WP_260643686.1, 503 aa)
- Fbp, Fructose-1,6-bisphosphatase (COG0158; EC 3.1.3.11): N0B31_RS03650 (WP_260594484.1, 289 aa)
- SuhB, Archaeal fructose-1,6-bisphosphatase (COG0483; EC 3.1.3.11): N0B31_RS07505 (WP_260595249.1, 266 aa)
Not found in this genome: PckG (COG1274), FbpC (COG3855)

Pathway or system: Gluconeogenesis.
